Lysine metabolism in Enterococcus hirae ATCC 9790
Subsystem of AGORA2 Enterococcus hirae ATCC 9790, a genome-scale metabolic model of Enterococcus hirae ATCC 9790, version 2.01. It holds 10 reactions and 8 genes.

reaction | equation | compartment | EC | gene rule | PMID
4-hydroxy-tetrahydrodipicolinate synthase | L-Aspartate 4-semialdehyde + Pyruvate <-> 4-hydroxy-tetrahydrodipicolinate + H2O + H+ | cytosol | - | 768486.3.593.peg | -
4-hydroxy-tetrahydrodipicolinate reductase | 4-hydroxy-tetrahydrodipicolinate + H+ + NADH <-> H2O + NAD+ + 2,3,4,5-Tetrahydrodipicolinate | cytosol | - | 768486.3.592.peg | -
L,L-diaminopimelate aminotransferase (irreversible) | L-glutamate + H2O + H+ + 2,3,4,5-Tetrahydrodipicolinate -> LL-2,6-Diaminoheptanedioate + 2-Oxoglutarate | cytosol | - | 768486.3.591.peg | -
diaminopimelate epimerase | LL-2,6-Diaminoheptanedioate <-> meso-2,6-Diaminoheptanedioate | cytosol | 5.1.1.7 | g.27747.CDS.289 | -
diaminopimelate decarboxylase | meso-2,6-Diaminoheptanedioate + H+ -> CO2 + L-lysine | cytosol | 4.1.1.20 | g.27747.CDS.320 | -
lysine decarboxylase | H+ + L-lysine -> 1,5-Diaminopentane + CO2 | cytosol | 4.1.1.18 | - | -
Acetyl-L,L-diaminopimelate aminotransferase | 2-Oxoglutarate + N6-Acetyl-LL-2,6-diaminoheptanedioate <-> N Acetyl L 2 amino 6 oxopimelate + L-glutamate | cytosol | 2.6.1.- | 768486.3.588.peg | -
Dihydrodipicolinate reductase (NADPH), reversible | 2,3-Dihydrodipicolinate + H+ + NADPH <-> NADP+ + 2,3,4,5-Tetrahydrodipicolinate | cytosol | 1.3.1.26 | - | -
Lysine biosynthesis AAA pathway 2/AcetylCoA to Lysine | N2-Acetyl-L-aminoadipyl-delta-phosphate + NADPH -> N2-Acetyl-L-aminoadipate semialdehyde + NADP+ + phosphate | cytosol | - | g.27747.CDS.558 | -
N-acetyl-L,L-diaminopimelate deacetylase irreversible | H2O + N6-Acetyl-LL-2,6-diaminoheptanedioate -> LL-2,6-Diaminoheptanedioate + Acetate | cytosol | - | 768486.3.594_17.peg | -